EMBL GEMs Marinithermus hydrothermalis DSM 14884: Nucleotide Metabolism
Organism: Marinithermus hydrothermalis DSM 14884
3 reactions and 3 genes.
The model file names no subsystems; reactions are grouped by the subsystem or pathway that their identifiers have in BiGG, VMH, KEGG or MetaCyc, so a group may be only a fragment of its pathway.

- AMP + Inorganic triphosphate ⇌ ADP + Diphosphate in the cytosol. Adenylate kinase (Inorganic triphosphate) (EC 2.7.4.3), encoded by WP_013704487.1.
- ATP + Ammonium + UTP → ADP + CTP + 2 H+ + Phosphate in the cytosol. CTP synthase  NH3 (EC 6.3.4.2), encoded by WP_013704208.1.
- H+ + H2O + 5-Methylcytosine ⇌ Ammonium + Thymine in the cytosol. 5-Methylcytosine aminohydrolase (EC 3.5.4.1), encoded by WP_013703939.1.

Genes: WP_013704487.1, WP_013704208.1, WP_013703939.1